One subsystem of KBase model GCF_000186885.1, a genome-scale metabolic model of Desulfobulbus propionicus DSM 2032: 3 reactions and 3 genes.
The model file names no subsystems; reactions are grouped by the subsystem or pathway that their identifiers have in BiGG, VMH, KEGG or MetaCyc, so a group may be only a fragment of its pathway.

1. 6-Carboxyhexanoyl-CoA:L-alanine C-carboxyhexanoyltransferase (decarboxylating), EC 2.3.1.47
   L-Alanine + H+ + Pimeloyl-CoA → CoA + CO2 + 8-Amino-7-oxononanoate  (cytosol)
   Genes: DESPR_RS02980

2. S-Adenosyl-L-methionine:8-amino-7-oxononanoate aminotransferase, EC 2.6.1.62
   S-Adenosyl-L-methionine + 8-Amino-7-oxononanoate ⇌ 7-8-Diaminononanoate + S-Adenosyl-4-methylthio-2-oxobutanoate  (cytosol)
   Genes: DESPR_RS01355

3. 7,8-Diaminononanoate:carbon-dioxide cyclo-ligase, EC 6.3.3.3
   ATP + CO2 + 7-8-Diaminononanoate → ADP + Phosphate + 3 H+ + Dethiobiotin  (cytosol)
   Genes: DESPR_RS00035

Subsystem: Biotin metabolism